Sphingolipid metabolism - Sinomicrobium kalidii
KEGG pathway sinh00600
Organism: Sinomicrobium kalidii (Prokaryotes > Bacteria > Bacteroidota > Sinomicrobium)
The steps and any description are KEGG's general ones. This genome's genes are matched to them by orthology.
Only part of this genome's gene assignments is listed here.
Class: Metabolism > Lipid metabolism

## Reactions
Lactosylceramide => Glucosylceramide. Lactosylceramide + H2O <=> Glucosylceramide + D-Galactose (R03355, EC 3.2.1.23). Catalysed by beta-galactosidase: LS482_02025, LS482_03850, LS482_07335, LS482_18490, LS482_18585, LS482_18975, LS482_19085, LS482_21270.
Gangliotriaosylceramide-II3 sulfate => Lactosylceramide sulfate. Gangliotriaosylceramide-II3 sulfate + H2O <=> Lactosylceramide sulfate + N-Acetyl-D-galactosamine (R12963, EC 3.2.1.52). Catalysed by hexosaminidase: LS482_11420.
GM4 => Galactosylceramide. Galactosylceramide + N-Acetylneuraminate <=> GM4 + H2O (R04018, EC 3.2.1.18). Catalysed by sialidase-1: LS482_05940, LS482_05965.
Globoside => alpha-D-Galactosyl-(1->4)-beta-D-galactosyl-(1->4)-beta-D-glucosyl-(1<->1)-ceramide. alpha-D-Galactosyl-(1->4)-beta-D-galactosyl-(1->4)-beta-D-glucosyl-(1<->1)-ceramide + N-Acetyl-D-galactosamine <=> Globoside + H2O (R04184, EC 3.2.1.52). Catalysed by hexosaminidase: LS482_11420.
N-Acetyl-D-galactosaminyl-(N-acetylneuraminyl)-D-galactosyl-D-glucosylceramide => GM3. N-Acetyl-D-galactosaminyl-(N-acetylneuraminyl)-D-galactosyl-D-glucosylceramide + H2O <=> GM3 + N-Acetyl-D-galactosamine (R04586, EC 3.2.1.52). Catalysed by hexosaminidase: LS482_11420.
GM3 => Lactosylceramide. Lactosylceramide + N-Acetylneuraminate <=> GM3 + H2O (R03491, EC 3.2.1.18). Catalysed by sialidase-1: LS482_05940, LS482_05965.
GA2 => Lactosylceramide. GA2 + H2O <=> Lactosylceramide + N-Acetyl-D-galactosamine (R03492, EC 3.2.1.52). Catalysed by hexosaminidase: LS482_11420.
